Starch and sucrose metabolism - Candidatus Competibacteraceae bacterium Lyne_18-Q3-R50-59_BATAC.383_cln
KEGG pathway cbly00500
Organism: Candidatus Competibacteraceae bacterium Lyne_18-Q3-R50-59_BATAC.383_cln (Prokaryotes > Bacteria > other Gammaproteobacteria > unclassified Gammaproteobacteria)
Derived from the reference map by orthology, which does not show that the pathway is active here.
Only part of this genome's gene assignments is listed here.
Class: Metabolism > Carbohydrate metabolism

## Trehalose biosynthesis, D-glucose-1P => trehalose (module M00565, complete in this genome)
(1) D-Glucose 1-phosphate => ADP-glucose. ATP + D-Glucose 1-phosphate <=> Diphosphate + ADP-glucose (R00948, EC 2.7.7.27). Catalysed by glucose-1-phosphate adenylyltransferase: glgC (IPM89_05655).
(2) ADP-glucose => Amylose. ADP-glucose + Amylose <=> ADP + Amylose (R02421, EC 2.4.1.21). Catalysed by starch synthase: glgA (IPM89_16095).
(3) Amylose <=> Starch (R02110, EC 2.4.1.18). Catalysed by 1,4-alpha-glucan branching enzyme: glgB (IPM89_05650), glgB (IPM89_07460), glgB (IPM89_14935).
(4) Starch => Maltodextrin. Starch + n H2O <=> (n+1) Maltodextrin (R11261, EC 3.2.1.68). Catalysed by isoamylase: glgX (IPM89_05635), glgX (IPM89_08350), glgX (IPM89_15895).
(5) Maltodextrin <=> 1-alpha-D-[(1->4)-alpha-D-Glucosyl](n-1)-alpha-D-glucopyranoside (R01824, EC 5.4.99.15). Catalysed by (1->4)-alpha-D-glucan 1-alpha-D-glucosylmutase: treY (IPM89_15905).
(6) 1-alpha-D-[(1->4)-alpha-D-Glucosyl](n-1)-alpha-D-glucopyranoside => alpha,alpha-Trehalose. 1-alpha-D-[(1->4)-alpha-D-Glucosyl](n-1)-alpha-D-glucopyranoside + H2O <=> alpha,alpha-Trehalose + Maltodextrin (R11256, EC 3.2.1.141). Catalysed by maltooligosyltrehalose trehalohydrolase: treZ (IPM89_15900).

## Further reactions
* D-Glucose 1-phosphate => UDP-glucose. UTP + D-Glucose 1-phosphate <=> Diphosphate + UDP-glucose (R00289, EC 2.7.7.9). Catalysed by UTP--glucose-1-phosphate uridylyltransferase: galU (IPM89_01390).
* Starch => D-Glucose 1-phosphate. Starch + Orthophosphate <=> Amylose + D-Glucose 1-phosphate (R02111, EC 2.4.1.1). Catalysed by 4-alpha-glucanotransferase: malQ (IPM89_05660).
* D-Glucose 1-phosphate <=> D-Glucose 6-phosphate (R08639, EC 5.4.2.2). Catalysed by phosphoglucomutase: IPM89_00320.
* D-Glucose 6-phosphate <=> D-Fructose 6-phosphate (R00771, EC 5.3.1.9). Catalysed by glucose-6-phosphate isomerase: pgi (IPM89_04445).
* alpha,alpha'-Trehalose 6-phosphate => alpha,alpha-Trehalose. alpha,alpha'-Trehalose 6-phosphate + H2O <=> alpha,alpha-Trehalose + Orthophosphate (R02778, EC 3.1.3.12). Catalysed by trehalose 6-phosphate phosphatase: otsB (IPM89_08395).
* Starch <=> Dextrin + Maltose (R02112, EC 3.2.1.1). Catalysed by maltose alpha-D-glucosyltransferase / alpha-amylase: treS (IPM89_08360).
* Maltose <=> alpha,alpha-Trehalose (R01557, EC 5.4.99.16). Catalysed by maltose alpha-D-glucosyltransferase / alpha-amylase: treS.
* Maltose => D-Glucose + Amylose. Amylose + n D-Glucose <=> n Maltose (R05196, EC 2.4.1.25). Catalysed by 4-alpha-glucanotransferase: malQ.
* Maltodextrin => Maltose. Maltodextrin + H2O <=> Maltose (R11262, EC 3.2.1.1). Catalysed by maltose alpha-D-glucosyltransferase / alpha-amylase: treS.

## Modules complete in this genome
* Trehalose biosynthesis, D-glucose-1P => trehalose (M00565)
* Glycogen biosynthesis, glucose-1P => glycogen/starch (M00854)
